# Cell wall organisation > hemicellulose > arabinogalactan

Organism: Pisum sativum
Source: MapMan bin assignment (PLAZA 5.0)

Cell wall organisation > hemicellulose > arabinogalactan > biosynthesis (11):
Psat0s1030g0080, Psat0s1303g0040, Psat4g006600, Psat4g115360, Psat4g137280, Psat5g239200, Psat5g264040, Psat7g189000, Psat7g192720, Psat7g198560, Psat7g232320

Cell wall organisation > hemicellulose > arabinogalactan > modification (2):
- Psat0s281g0040
- Psat0s4670g0040

Identifier: 21.2.5
Parent bin: Cell wall organisation > hemicellulose
Child terms with annotated genes: Cell wall organisation > hemicellulose > arabinogalactan > biosynthesis (11); Cell wall organisation > hemicellulose > arabinogalactan > modification (2)
